Degradation of flavonoids - Pseudoxanthomonas mexicana
KEGG pathway pmex00946
Organism: Pseudoxanthomonas mexicana (Prokaryotes > Bacteria > other Gammaproteobacteria > Pseudoxanthomonas)
Genes are placed on KEGG's reference pathway by orthology. The organism may not use every step.
Class: Metabolism > Biosynthesis of other secondary metabolites

Flavonoids are polyphenolic compounds with the C6-C3-C6 skeleton structure. Natural flavonoids, including their O-glycoside and C-glycoside forms, are synthesized as plant secondary metabolites and thus ubiquitously found in foods of plant origin. Because of the potential health benefits of dietary flavonoids, there has been much interest in characterizing the involvement of gut microbiome and identifying key metabolites and their interactions. For example, equol metabolized from soy products is known to have estrogenic activity.

Reactions
Daidzin => Daidzein. Daidzin + H2O <=> Daidzein + beta-D-Glucose (R13051, EC 3.2.1.21). Catalysed by beta-glucosidase: H4W19_05910, H4W19_08250, H4W19_17215.
Genistin => Genistein. Genistin + H2O <=> Genistein + beta-D-Glucose (R13052, EC 3.2.1.21). Catalysed by beta-glucosidase: H4W19_05910, H4W19_08250, H4W19_17215.
Isoquercitrin => Quercetin. Isoquercitrin + H2O <=> Quercetin + beta-D-Glucose (R13065, EC 3.2.1.21). Catalysed by beta-glucosidase: H4W19_05910, H4W19_08250, H4W19_17215.
Naringenin 7-O-beta-D-glucoside => Naringenin. Naringenin 7-O-beta-D-glucoside + H2O <=> Naringenin + beta-D-Glucose (R13081, EC 3.2.1.21). Catalysed by beta-glucosidase: H4W19_05910, H4W19_08250, H4W19_17215.
